Organism: Silvibacterium dinghuense. Proteins placed by automatic annotation (unreviewed entries).

Member: mannonate dehydratase (EC 4.2.1.8). Genes: uxuA (ESZ00_16430, A0A4Q1SA71)
  D-mannonate = 2-dehydro-3-deoxy-D-gluconate + H2O [RHEA:20097]
Member: glucuronate isomerase (EC 5.3.1.12). Genes: uxaC (ESZ00_02165, A0A4Q1SKT6)
  aldehydo-D-galacturonate = keto-D-tagaturonate [RHEA:27702]
  D-glucuronate = D-fructuronate [RHEA:13049]

Pathway: pentose and glucuronate interconversion (carbohydrate metabolism) in Silvibacterium dinghuense.
